One subsystem of EMBL GEMs Flexithrix dorotheae DSM 6795, a genome-scale metabolic model of Flexithrix dorotheae DSM 6795: 3 reactions and 5 genes.
The model file names no subsystems; reactions are grouped by the subsystem or pathway that their identifiers have in BiGG, VMH, KEGG or MetaCyc, so a group may be only a fragment of its pathway.

1. ACP1 FMN, EC 3.1.3.2
   FMN + H2O → Phosphate + Riboflavin  (cytosol)
   Genes: WP_020530704.1

2. GTP cyclohydrolase II
   GTP + 3 H2O → Formate + 2 H+ + Diphosphate + 2 5 Diamino 6 hydroxy 4 5 phosphoribosylamino pyrimidine  (cytosol)
   Genes: WP_020526726.1 or WP_020533713.1

3. Diaminohydroxyphosphoribosylaminopyrimidine deaminase
   H+ + H2O + 2 5 Diamino 6 hydroxy 4 5 phosphoribosylamino pyrimidine → 5-Amino-6-(5'-phosphoribosylamino)uracil + Ammonium  (cytosol)
   Genes: WP_020532066.1 or WP_083925159.1

Subsystem: Riboflavin metabolism